Fatty acid beta-oxidation in Paracoccus solventivorans

Class: Lipid metabolism. Proteins placed by automatic annotation (unreviewed entries).

Member: 3-hydroxyacyl-CoA dehydrogenase (EC 1.1.1.35). Genes: SAMN05444389_10156 (A0A1M7D0P9), SAMN05444389_11164 (A0A1M7JCC1)
  a (3S)-3-hydroxyacyl-CoA + NAD(+) = a 3-oxoacyl-CoA + NADH + H(+) [RHEA:22432]
